Ethanolamine degradation in Clostridium putrefaciens

Class: Amine and polyamine degradation. Proteins placed by automatic annotation (unreviewed entries).

Member: ethanolamine ammonia-lyase (EC 4.3.1.7). Genes: eutC (NCTC9836_02410, A0A381JC84), eutB (NCTC9836_02411, A0A381JCB3)
  ethanolamine = acetaldehyde + NH4(+) [RHEA:15313]
